Pathway: Mitophagy - animal - Myotis brandtii (Brandt's bat)
KEGG pathway myb04137
Organism: Myotis brandtii (Brandt's bat) (Eukaryotes > Animals > Mammals > Chiroptera)
Genes are placed on KEGG's reference pathway by orthology. The organism may not use every step.
Class: Cellular Processes > Transport and catabolism

Mitochondria act as the energy powerhouse of the cell, and are essential for eukaryotic cells to grow and function normally. However, deleterious byproducts of oxidative phosphorylation process called reactive oxidative species (ROS) lead to mitochondrial dysfunction. If the damage is too excessive to be repaired, such mitochondria are selectively recognized and targeted for degradation by a specific mode of autophagy, termed mitophagy. The loss of the mitochondrial membrane potential can induce mitophagy, involving the kinase PINK1 and the E3 ligase Parkin. PINK1 serves as the sensor for the mitochondrial depolarization and recruits Parkin, followed by ubiquitin-dependent recruitment of mitophagy receptors. There are also several PINK1/Parkin-independent mitophagy pathways, in which a group of LIR-containing receptors are required in response to different stimuli. Mitophagy contributes to the maintenance of a healthy mitochondrial network and the prevention of programmed cell death.

## Interactions and regulation (reference wiring, genes placed by orthology)
  Key: -> activation, -| inhibition, => induced expression, =| repressed expression, --- binding, -+- dissociation, ..> indirect effect, -/- lost interaction, ... state change.
  AMFR -> the complex of UBA52 group (UBA52, RPS27A, UBB, 102239951 [RP-L40e], 102242964 [RP-L40e], 106727419 [RP-L40e], 102242042 [RP-S27Ae]) + MFN1 group (MFN1, MFN2, RHOT1, RHOT2, FKBP8, TOMM70) (ubiquitination)
  SMURF2/SMURF1 -> the complex of UBA52 group + MFN1 group (ubiquitination)
  TRAF2 -> the complex of UBA52 group + MFN1 group (ubiquitination)
  MARCHF5 -> the complex of UBA52 group + MFN1 group (ubiquitination)
  AMBRA1 -> PINK1; HUWE1
  PINK1 -> BCL2L1 (phosphorylation)
  BCL2L1 -| PGAM5
  PGAM5 -| FUNDC1 (dephosphorylation)
  FUNDC1 --- GABARAPL2 group (GABARAPL2, GABARAP, GABARAPL1, MAP1LC3A, 102247349 [MAP1LC])
  HUWE1 -> the complex of UBA52 group + MFN1 group (ubiquitination)
  the complex of PINK1 + TOMM40/TOMM40L/102247210 [TOM40] + TOMM70 + TOMM20L/TOMM20 + TOMM7 -> SIAH1/102243837 [SIAH1]/102260339 [SIAH1]; ARIH1; BECN1/102244808 [BECN]/102253655 [BECN]
  the complex of PINK1 + TOMM40/TOMM40L/102247210 [TOM40] + TOMM70 + TOMM20L/TOMM20 + TOMM7 -> PRKN (phosphorylation)
  ARIH1 -> the complex of UBA52 group + MFN1 group (ubiquitination)
  SIAH1/102243837 [SIAH1]/102260339 [SIAH1] -> the complex of UBA52 group + MFN1 group (ubiquitination)
  PRKN -> the complex of UBA52 group + MFN1 group (ubiquitination)
  PRKN -| MFN2
  MFN2 --- OPA1
  MUL1 -> the complex of UBA52 group + MFN1 group (ubiquitination)
  TBK1 -> SQSTM1; CALCOCO2; OPTN (phosphorylation)
  CALCOCO2 --- GABARAPL2 group
  SQSTM1 --- GABARAPL2 group
  OPTN --- GABARAPL2 group
  USP8 -> PRKN
  USP15 -| MFN1 group
  MFN1 group --- TAX1BP1; SQSTM1; CALCOCO2; OPTN; NBR1
  TAX1BP1 --- GABARAPL2 group
  NBR1 --- GABARAPL2 group
  USP30 -| MFN1 group
  CSNK2A2/CSNK2A1/CSNK2B -| FUNDC1 (phosphorylation)
  SRC -| FUNDC1 (phosphorylation)
  ULK1 -> FUNDC1; BNIP3; BNIP3L (phosphorylation)
  BNIP3L --- GABARAPL2 group
  BNIP3 --- GABARAPL2 group
  EIF2AK3 phosphorylates EIF2S1
  EIF2S1 -> ATF4
  ATF4 => PRKN
  HRAS group (HRAS, KRAS, NRAS, MRAS, RRAS2) -> HIF1A (indirect effect)
  HIF1A => BNIP3; BNIP3L
  MAPK8/MAPK9/MAPK10 -> JUN (phosphorylation)
  E2F1 => BNIP3
  RELA =| BNIP3
  BCL2L13 --- GABARAPL2 group
  FKBP8 --- GABARAPL2 group
  MUL1 --- GABARAPL2 group
  SAMM50 --- GABARAPL2 group
  PHB2 --- GABARAPL2 group
  NLRX1 --- GABARAPL2 group
  MTX2/MTX3/MTX1 --- GABARAPL2 group
  FOXO3 -> CITED2
  CITED2 =| BNIP3L
  SP1 => BNIP3L
  TP53 => BNIP3L
  RABGEF1 -> RAB5A/RAB5B/RAB5C
  the complex of MON1B/MON1A + CCZ1 -> RAB7A/RAB7B
  PRKN -> MITF; TFEB; TFE3 (indirect effect)
  FIS1/102249840 [FIS1] -> TBC1D15/TBC1D17
  TBC1D15/TBC1D17 -> RAB7A/RAB7B

## Genes
  HRAS (102263667): HRas proto-oncogene, GTPase [K02833]
  102239951: ubiquitin-60S ribosomal protein L40 [K02927]
  102242964: ubiquitin-60S ribosomal protein L40 [K02927]
  UBA52 (102257735): ubiquitin A-52 residue ribosomal protein fusion product 1 [K02927]
  106727419: ubiquitin-like [K02927]
  102242042: ubiquitin-40S ribosomal protein S27a [K02977]
  RPS27A (102242427): ribosomal protein S27a [K02977]
  CSNK2A2 (102247763): casein kinase 2 alpha 2 [K03097; EC 2.7.11.1]
  CSNK2A1 (102252710): casein kinase 2 alpha 1 [K03097; EC 2.7.11.1]
  CSNK2B (102243592): casein kinase 2 beta [K03115]
  TRAF2 (102263277): TNF receptor associated factor 2 [K03173; EC 2.3.2.27]
  EIF2S1 (102257034): eukaryotic translation initiation factor 2 subunit alpha [K03237]
  ATF4 (102238786): activating transcription factor 4 [K04374]
  MAPK8 (102246292): mitogen-activated protein kinase 8 [K04440; EC 2.7.11.24]
  MAPK9 (102259984): mitogen-activated protein kinase 9 [K04440; EC 2.7.11.24]
  MAPK10 (102263026): mitogen-activated protein kinase 10 [K04440; EC 2.7.11.24]
  JUN (102260808): Jun proto-oncogene, AP-1 transcription factor subunit [K04448]
  TP53 (102244768): tumor protein p53 [K04451]
  102243837: E3 ubiquitin-protein ligase Siah1-like [K04506; EC 2.3.2.27]
  SIAH1 (102247609): siah E3 ubiquitin protein ligase 1 [K04506; EC 2.3.2.27]
  102260339: E3 ubiquitin-protein ligase SIAH1 [K04506; EC 2.3.2.27]
  PRKN (102255484): parkin RBR E3 ubiquitin protein ligase [K04556; EC 2.3.2.31]
  BCL2L1 (102260460): BCL2 like 1 [K04570]
  SMURF2 (102256642): SMAD specific E3 ubiquitin protein ligase 2 [K04678; EC 2.3.2.26]
  SMURF1 (102262993): SMAD specific E3 ubiquitin protein ligase 1 [K04678; EC 2.3.2.26]
  SP1 (102256096): Sp1 transcription factor [K04684]
  RELA (102263790): RELA proto-oncogene, NF-kB subunit [K04735]
  TBK1 (102241250): TANK binding kinase 1 [K05410; EC 2.7.11.10]
  PINK1 (102242404): PTEN induced putative kinase 1 [K05688; EC 2.7.11.1]
  SRC (102247553): SRC proto-oncogene, non-receptor tyrosine kinase [K05704; EC 2.7.10.2]
  MFN2 (102246147): mitofusin 2 [K06030; EC 3.6.5.-]
  SAMM50 (102245969): SAMM50 sorting and assembly machinery component [K07277]
  KRAS (102244940): KRAS proto-oncogene, GTPase [K07827]
  NRAS (102247606): neuroblastoma RAS viral oncogene homolog [K07828]
  RRAS2 (102257602): related RAS viral (r-ras) oncogene homolog 2 [K07830]
  MRAS (102261560): muscle RAS oncogene homolog [K07831]
  RHOT1 (102241689): ras homolog family member T1 [K07870; EC 3.6.5.-]
  RHOT2 (102241660): mitochondrial Rho GTPase 2 [K07871; EC 3.6.5.-]
  RAB5A (102239794): RAB5A, member RAS oncogene family [K07887]
  RAB5B (102257029): RAB5B, member RAS oncogene family [K07888]
  RAB5C (102242981): RAB5C, member RAS oncogene family [K07889]
  RAB7A (102254688): RAB7A, member RAS oncogene family [K07897; EC 3.6.5.2]
  RAB7B (102251118): RAB7B, member RAS oncogene family [K07898]
  HIF1A (102245337): hypoxia inducible factor 1 alpha subunit [K08268]
  102244808: beclin-2 [K08334]
  102253655: beclin-2-like [K08334]
  BECN1 (102256414): beclin 1 [K08334]
  GABARAPL2 (102255361): GABA type A receptor associated protein like 2 [K08341]
  GABARAP (102259347): GABA type A receptor-associated protein [K08341]
  GABARAPL1 (102262056): GABA type A receptor associated protein like 1 [K08341]
  UBB (102250437): ubiquitin B [K08770]
  EIF2AK3 (102256242): eukaryotic translation initiation factor 2 alpha kinase 3 [K08860; EC 2.7.11.1]
  TFE3 (102257388): transcription factor binding to IGHM enhancer 3 [K09105]
  FOXO3 (102246728): forkhead box O3 [K09408]
  MITF (102243162): melanogenesis associated transcription factor [K09455]
  FKBP8 (102258731): FK506 binding protein 8 [K09574; EC 5.2.1.8]
  MAP1LC3A (102242319): microtubule associated protein 1 light chain 3 alpha [K10435]
  102247349: microtubule-associated proteins 1A/1B light chain 3B-like [K10435]
  HUWE1 (102240599): HECT, UBA and WWE domain containing 1, E3 ubiquitin protein ligase [K10592; EC 2.3.2.26]
  AMFR (102263078): autocrine motility factor receptor [K10636; EC 2.3.2.36]
  MARCHF5 (102262877): membrane associated ring-CH-type finger 5 [K10660; EC 2.3.2.27]
  TOMM40 (102239472): translocase of outer mitochondrial membrane 40 [K11518]
  TOMM40L (102246504): translocase of outer mitochondrial membrane 40 like [K11518]
  102247210: mitochondrial import receptor subunit TOM40 homolog [K11518]
  USP8 (102256880): ubiquitin specific peptidase 8 [K11839; EC 3.4.19.12]
  USP30 (102245720): ubiquitin specific peptidase 30 [K11851; EC 3.4.19.12]
  ARIH1 (102260588): ariadne RBR E3 ubiquitin protein ligase 1 [K11968; EC 2.3.2.31]
  NLRX1 (102243495): NLR family member X1 [K12653]
  VCP (102250205): valosin containing protein [K13525]
  SQSTM1 (102258898): sequestosome 1 [K14381]
  BNIP3 (102255135): BCL2 interacting protein 3 [K15464]
  BNIP3L (102241134): BCL2 interacting protein 3 like [K15465]
  BCL2L13 (102261855): Bcl-2-like protein 13 [K15485]
  TFEB (102256194): transcription factor EB [K15590]
  PGAM5 (102242775): PGAM family member 5, mitochondrial serine/threonine protein phosphatase [K15637; EC 3.1.3.16]
  MUL1 (102239970): mitochondrial E3 ubiquitin protein ligase 1 [K15688; EC 2.3.2.27]
  OPA1 (102258927): OPA1, mitochondrial dynamin like GTPase [K17079; EC 3.6.5.5]
  PHB2 (102256518): prohibitin 2 [K17081]
  E2F1 (102242618): E2F transcription factor 1 [K17454]
  TOMM70 (102251671): translocase of outer mitochondrial membrane 70 [K17768]
  TOMM20L (102245175): translocase of outer mitochondrial membrane 20 like [K17770]
  TOMM20 (102261141): translocase of outer mitochondrial membrane 20 [K17770]
  TOMM7 (102243076): translocase of outer mitochondrial membrane 7 [K17771]
  MTX2 (102243674): metaxin 2 [K17776]
  MTX3 (102249270): metaxin 3 [K17776]
  MTX1 (102254298): metaxin 1 [K17776]
  ATG9B (102258966): autophagy related 9B [K17907]
  ATG9A (102259677): autophagy related 9A [K17907]
  FIS1 (102239873): fission, mitochondrial 1 [K17969]
  102249840: mitochondrial fission 1 protein [K17969]
  AMBRA1 (102248838): autophagy and beclin 1 regulator 1 [K17985]
  FUNDC1 (102264042): FUN14 domain containing 1 [K17986]
  NBR1 (102250858): NBR1, autophagy cargo receptor [K17987]
  TBC1D17 (102244388): TBC1 domain family member 17 [K19945]
  OPTN (102258457): optineurin [K19946]
  RABGEF1 (102259608): RAB guanine nucleotide exchange factor 1 [K20131]
  TBC1D15 (102241121): TBC1 domain family member 15 [K20168]
  MON1B (102243820): MON1 homolog B, secretory trafficking associated [K20195]
  MON1A (102263603): MON1 homolog A, secretory trafficking associated [K20195]
  USP15 (102248148): ubiquitin specific peptidase 15 [K21343; EC 3.4.19.12]
  TAX1BP1 (102241825): Tax1 binding protein 1 [K21347]
  CALCOCO2 (102249732): calcium binding and coiled-coil domain 2 [K21348]
  MFN1 (102264006): mitofusin 1 [K21356; EC 3.6.5.-]
  ULK1 (102240341): unc-51 like autophagy activating kinase 1 [K21357; EC 2.7.11.1]
  CITED2 (102260055): Cbp/p300-interacting transactivator 2 [K21361]
  CCZ1 (102242104): CCZ1 homolog, vacuolar protein trafficking and biogenesis associated [K27045]
